Glycine biosynthesis in Candidatus Rickettsiella isopodorum

Class: Amino-acid biosynthesis. Proteins placed by automatic annotation (unreviewed entries).

Sub-pathway: glycine from L-serine
Step 1 of 1: glycine hydroxymethyltransferase (EC 2.1.2.1). Genes: glyA (A1D18_01660, A0A1J8NJP4)
  (6R)-5,10-methylene-5,6,7,8-tetrahydrofolate + glycine + H2O = (6S)-5,6,7,8-tetrahydrofolate + L-serine [RHEA:15481]
